Organism: Durio zibethinus
Source: MapMan bin assignment (PLAZA 5.0)

MAP-kinase (9):
Duzib114G0713, Duzib106G1608, Duzib084G0479, Duzib128G0797, Duzib205G0834, Duzib133G0743, Duzib138G1090, Duzib268G0753, Duzib151G1082

MapMan bin: Protein modification > phosphorylation > protein dual-specifity phosphatase families
Identifier: 18.4.27
Parent bin: Protein modification > phosphorylation
Child terms with annotated genes: Protein modification > phosphorylation > protein dual-specifity phosphatase families > MAP-kinase phosphatase (9)
